Gut microbiome atlas model msp_1250: Cysteine and methionine metabolism
Organism: Drancourtella sp. An12 & An57 (metagenomic species pangenome msp_1250)
13 reactions.
The model file names no subsystems; reactions are grouped by the subsystem or pathway that their identifiers have in BiGG, VMH, KEGG or MetaCyc, so a group may be only a fragment of its pathway.

- H2O + ATP + L-Methionine <=> Phosphate + PPi + S-Adenosyl-L-methionine in the cytosol. ATP:L-methione S-adenosyltransferase (EC 2.5.1.6), no gene assigned.
- H2O + S-Adenosyl-homocysteine <=> Adenine + S-Ribosylhomocysteine in the cytosol. S-Adenosyl-L-homocysteine homocysteinylribohydrolase (EC 3.2.2.9), no gene assigned.
- H2O + 5-Methylthioadenosine <=> Adenine + 5-Methylthio-D-ribose in the cytosol. Methylthioadenosine methylthioribohydrolase (EC 3.2.2.16, 3.2.2.9), no gene assigned.
- L-Serine <=> H2O + Dehydroalanine in the cytosol. L-Serine hydro-lyase (deaminating) (EC 4.3.1.17), no gene assigned.
- Acetyl-CoA + L-Homoserine => CoA + O-Acetyl-L-homoserine in the cytosol. Acetyl-CoA:L-homoserine O-acetyltransferase (EC 2.3.1.31), no gene assigned.
- Succinyl-CoA + L-Homoserine => CoA + O-Succinyl-L-homoserine in the cytosol. Succinyl-CoA:L-homoserine O-succinyltransferase (EC 2.3.1.46), no gene assigned.
- Putrescine + S-Adenosylmethioninamine => H+ + 5-Methylthioadenosine + Spermidine in the cytosol. S-Adenosylmethioninamine:putrescine 3-aminopropyltransferase (EC 2.5.1.16), no gene assigned.
- Spermidine + S-Adenosylmethioninamine => H+ + 5-Methylthioadenosine + Spermine in the cytosol. S-Adenosylmethioninamine:putrescine 3-aminopropyltransferase (EC 2.5.1.16, 2.5.1.22), no gene assigned.
- H2O + L-Cystine <=> NH3 + Pyruvate + Thiocysteine in the cytosol. L-Cystine Lysteine-lyase (deaminating) (EC 4.4.1.1, 4.4.1.8), no gene assigned.
- H2O + L-Cysteate => NH3 + Pyruvate + Sulfite in the cytosol. L-cysteate bisulfite-lyase (deaminating) (EC 4.4.1.25), no gene assigned.
- H2O + L-Cysteine => NH3 + Pyruvate + H2S in the cytosol. L-Cysteine L-homocysteine-lyase (deaminating) (EC 4.1.99.1, 4.4.1.1, 4.4.1.8), no gene assigned.
- H2S + O-Acetyl-L-serine => Acetate + H+ + L-Cysteine in the cytosol. O3-Acetyl-L-serine acetate-lyase (adding hydrogen sulfide) (EC 2.5.1.47, 2.5.1.65, 4.2.99.8), no gene assigned.
- O2 + L-Cysteine => H+ + 3-Sulfinoalanine in the cytosol. L-Cysteine:oxygen oxidoreductase (EC 1.13.11.20), no gene assigned.